A KEGG organism pathway
Organism: Cellulomonas xiejunii (Prokaryotes > Bacteria > Actinomycetota > Cellulomonas)
Projected from a reference pathway through KEGG orthologs, so not all of it need apply to this organism.

[Reactions]
(6Z,9Z,12Z,15Z,18Z,21Z)-Tetracosahexaenoyl-CoA => (2E,6Z,9Z,12Z,15Z,18Z,21Z)-Tetracosaheptaenoyl-CoA. (6Z,9Z,12Z,15Z,18Z,21Z)-Tetracosahexaenoyl-CoA + Oxygen <=> (2E,6Z,9Z,12Z,15Z,18Z,21Z)-Tetracosaheptaenoyl-CoA + Hydrogen peroxide (R07934, EC 1.3.3.6). Catalysed by acyl-CoA oxidase: NP048_15045.
(6Z,9Z,12Z,15Z,18Z)-Tetracosapentaenoyl-CoA => (2E,6Z,9Z,12Z,15Z,18Z)-Tetracosahexaenoyl-CoA. (6Z,9Z,12Z,15Z,18Z)-Tetracosapentaenoyl-CoA + Oxygen <=> (2E,6Z,9Z,12Z,15Z,18Z)-Tetracosahexaenoyl-CoA + Hydrogen peroxide (R07950, EC 1.3.3.6). Catalysed by acyl-CoA oxidase: NP048_15045.
Palmitoyl-CoA => Hexadecanoic acid. Palmitoyl-CoA + H2O <=> CoA + Hexadecanoic acid (R01274, EC 3.1.2.20). Catalysed by acyl-CoA thioesterase II: NP048_06785.

[Compounds on the reference map, across all species]
Palmitoyl-CoA; Arachidonate; Hexadecanoic acid; Stearoyl-CoA; Oleoyl-CoA; (9Z)-Octadecenoic acid; Oleoyl-[acyl-carrier protein]; Octadecanoic acid; Linoleate; Eicosanoyl-CoA; Linoleoyl-CoA; Arachidonyl-CoA; gamma-Linolenoyl-CoA; Dihomo-gamma-linolenate; 8,11,14-Eicosatrienoyl-CoA; Octadecanoyl-[acyl-carrier protein]; Hexadecanoyl-[acp]; Icosanoic acid; (6Z,9Z,12Z)-Octadecatrienoic acid; (9Z,12Z,15Z)-Octadecatrienoic acid; (5Z,8Z,11Z,14Z,17Z)-Icosapentaenoic acid; (4Z,7Z,10Z,13Z,16Z,19Z)-Docosahexaenoic acid; Docosanoic acid; Erucic acid; Tetracosanoic acid; (15Z)-Tetracosenoic acid; Linoleoyl-[acyl-carrier protein]; alpha-Linolenoyl-ACP; (9Z,12Z,15Z)-Octadecatrienoyl-CoA; (6Z,9Z,12Z,15Z)-Octadecatetraenoyl-CoA; (8Z,11Z,14Z,17Z)-Icosatetraenoyl-CoA; (5Z,8Z,11Z,14Z,17Z)-Icosapentaenoyl-CoA; (7Z,10Z,13Z,16Z,19Z)-Docosapentaenoyl-CoA; (9Z,12Z,15Z,18Z,21Z)-Tetracosapentaenoyl-CoA; (6Z,9Z,12Z,15Z,18Z,21Z)-Tetracosahexaenoyl-CoA; (4Z,7Z,10Z,13Z,16Z,19Z)-Docosahexaenoyl-CoA; (7Z,10Z,13Z,16Z)-Docosatetraenoyl-CoA; (9Z,12Z,15Z,18Z)-Tetracosatetraenoyl-CoA; (6Z,9Z,12Z,15Z,18Z)-Tetracosapentaenoyl-CoA; (4Z,7Z,10Z,13Z,16Z)-Docosapentaenoyl-CoA; (11Z,14Z,17Z)-Icosatrienoyl-CoA; (11Z,14Z)-Icosadienoyl-CoA; (7Z,10Z,13Z,16Z,19Z)-Docosapentaenoic acid; Icosatrienoic acid; Icosadienoic acid; Icosenoic acid; Adrenic acid; Docosanoyl-CoA; Tetracosanoyl-CoA; Icosenoyl-CoA; Docosenoyl-CoA; Tetracosenoyl-CoA; (13Z,16Z)-Docosadienoic acid; (13Z,16Z)-Docosadienoyl-CoA; Ximenoyl-CoA; Palmitoleoyl-CoA; Cerotoyl-CoA; Montanoyl-CoA; (6Z,9Z)-Octadecadienoyl-CoA; (8Z,11Z)-Icosadienoyl-CoA; (5Z,8Z,11Z)-Icosatrienoyl-CoA; (7Z,10Z,13Z)-Docosatrienoyl-CoA; Sapienoyl-CoA; cis-Vaccenoyl-CoA; Paullinoyl-CoA; (11Z,14Z,17Z,20Z,23Z)-Hexacosapentaenoyl-CoA; (13Z,16Z,19Z,22Z,25Z)-Octacosapentaenoyl-CoA; (8Z,11Z,14Z,17Z,20Z,23Z)-Hexacosahexaenoyl-CoA; (10Z,13Z,16Z,19Z,22Z,25Z)-Octacosahexaenoyl-CoA; (11Z,14Z,17Z,20Z)-Hexacosatetraenoyl-CoA; (13Z,16Z,19Z,22Z)-Octacosatetraenoyl-CoA; (8Z,11Z,14Z,17Z,20Z)-Hexacosapentaenoyl-CoA; (10Z,13Z,16Z,19Z,22Z)-Octacosapentaenoyl-CoA; (6Z,9Z)-Hexadecadienoyl-CoA

The pathway described above: Biosynthesis of unsaturated fatty acids - Cellulomonas xiejunii
KEGG pathway cxie01040
Class: Metabolism > Lipid metabolism
